Pathway: Sulfur metabolism - Penicillium psychrofluorescens
KEGG pathway ppsf00920
Organism: Penicillium psychrofluorescens (Eukaryotes > Fungi > Ascomycetes > Eurotiomycetes)
The steps and any description are KEGG's general ones. This genome's genes are matched to them by orthology.
Only part of this genome's gene assignments is listed here.
Class: Metabolism > Energy metabolism

[Assimilatory sulfate reduction, sulfate => H2S (module M00176, complete in this genome)]
1. Sulfate <=> Adenylyl sulfate. ATP + Sulfate <=> Diphosphate + Adenylyl sulfate (R00529, EC 2.7.7.4). Catalysed by sulfate adenylyltransferase: sC (300793185).
2. Adenylyl sulfate => 3'-Phosphoadenylyl sulfate. ATP + Adenylyl sulfate <=> ADP + 3'-Phosphoadenylyl sulfate (R00509, EC 2.7.1.25). Catalysed by adenylylsulfate kinase: PFLUO_LOCUS5238 (300791161).
3. 3'-Phosphoadenylyl sulfate => Sulfite. Thioredoxin + 3'-Phosphoadenylyl sulfate <=> Thioredoxin disulfide + Sulfite + Adenosine 3',5'-bisphosphate (R02021, EC 1.8.4.8). Catalysed by phosphoadenosine phosphosulfate reductase: met16 (300793119).
4. Sulfite <=> Hydrogen sulfide. Hydrogen sulfide + 3 NADP+ + 3 H2O <=> Sulfite + 3 NADPH + 3 H+ (R00858, EC 1.8.1.2). Catalysed by sulfite reductase (NADPH) flavoprotein alpha-component: PFLUO_LOCUS2903 (300788568); sulfite reductase (NADPH) hemoprotein beta-component: PFLUO_LOCUS7668 (300793860).

[Further reactions]
  O-Acetyl-L-serine + Hydrogen sulfide => L-Cysteine. O-Acetyl-L-serine + Hydrogen sulfide <=> L-Cysteine + Acetate (R00897, EC 2.5.1.47). Catalysed by cysteine synthase: PFLUO_LOCUS2051 (300787622), PFLUO_LOCUS5734 (300791712); O-acetylhomoserine/O-acetylserine sulfhydrylase: PFLUO_LOCUS6515 (300792580).
  3'-Phosphoadenylyl sulfate => Adenylyl sulfate. 3'-Phosphoadenylyl sulfate + H2O <=> Adenylyl sulfate + Orthophosphate (R00508, EC 3.1.3.7). Catalysed by 3'(2'), 5'-bisphosphate nucleotidase: PFLUO_LOCUS2535 (300788159), PFLUO_LOCUS3653 (300789401).
  Sulfite => Sulfate. Sulfite + Oxygen + H2O <=> Sulfate + Hydrogen peroxide (R00533, EC 1.8.3.1). Catalysed by sulfite oxidase: PFLUO_LOCUS7739 (300793939).
  O-Succinyl-L-homoserine + Hydrogen sulfide => Succinate + L-Homocysteine. O-Succinyl-L-homoserine + Hydrogen sulfide <=> L-Homocysteine + Succinate (R01288, EC 2.5.1.48). Catalysed by cystathionine gamma-synthase: PFLUO_LOCUS828 (300794540).
  Hydrogen sulfide => S-Sulfanylglutathione. Hydrogen sulfide + Glutathione + Quinone <=> S-Sulfanylglutathione + Hydroquinone (R11929, EC 1.8.5.8). Catalysed by eukaryotic sulfide quinone oxidoreductase: PFLUO_LOCUS6021 (300792032).
  Thiosulfate => Sulfite. Thiosulfate + Cyanide ion <=> Sulfite + Thiocyanate (R01931, EC 2.8.1.1). Catalysed by thiosulfate/3-mercaptopyruvate sulfurtransferase: PFLUO_LOCUS3408 (300789129).
  L-Homoserine => O-Succinyl-L-homoserine. Succinyl-CoA + L-Homoserine <=> CoA + O-Succinyl-L-homoserine (R01777, EC 2.3.1.46). Catalysed by homoserine O-acetyltransferase/O-succinyltransferase: met2 (300792128).

[Modules complete in this genome]
  Assimilatory sulfate reduction, sulfate => H2S (M00176)
